Gut microbiome atlas model msp_1596: Alanine, aspartate and glutamate metabolism
Organism: unclassified Libanicoccus (metagenomic species pangenome msp_1596)
10 reactions.
The model file names no subsystems; reactions are grouped by the subsystem or pathway that their identifiers have in BiGG, VMH, KEGG or MetaCyc, so a group may be only a fragment of its pathway.

reaction | equation | compartment | EC | gene rule | PMID
L-Glutamate:NADP+ oxidoreductase (deaminating) | NADPH + NH3 + 2-Oxoglutarate + H+ => H2O + NADP + L-Glutamate | cytosol | 1.4.1.3, 1.4.1.4 | - | -
L-Glutamate:ammonia ligase (ADP-forming) | ATP + NH3 + L-Glutamate => ADP + Phosphate + L-Glutamine + H+ | cytosol | 6.3.1.2 | - | -
L-Glutamate:NADP+ oxidoreductase (transaminating) | NADPH + 2-Oxoglutarate + L-Glutamine + H+ => NADP + 2 L-Glutamate | cytosol | 1.4.1.13 | - | -
L-Alanine:2-oxoglutarate aminotransferase | 2-Oxoglutarate + L-Alanine <=> Pyruvate + L-Glutamate | cytosol | 2.6.1.2 | - | -
L-Glutamine amidohydrolase | H2O + L-Glutamine => NH3 + L-Glutamate | cytosol | 3.5.1.2, 3.5.1.38, 6.3.5.5 | - | -
L-Glutamine:D-fructose-6-phosphate aminotransferase (hexose | L-Glutamine + D-fructose-6-phosphate => L-Glutamate + D-Glucosamine phosphate | cytosol | 2.6.1.16 | - | -
L-Asparagine amidohydrolase | H2O + L-Asparagine => NH3 + L-Aspartate | cytosol | 3.5.1.1, 3.5.1.38 | - | -
L-Aspartic acid:oxygen oxidoreductase (deaminating) | H2O + O2 + L-Aspartate => NH3 + H2O2 + Oxaloacetate | cytosol | 1.4.3.2, 1.4.3.16 | - | -
L-Citrulline:L-aspartate ligase (AMP-forming) | ATP + L-Aspartate + Citrulline <=> PPi + AMP + L-Argininosuccinate | cytosol | 6.3.4.5 | - | -
N-(L-Argininosuccinate) arginie-lyase | L-Argininosuccinate => L-Arginine + Fumarate | cytosol | 4.3.2.1 | - | -